DNA replication in Amycolatopsis australiensis

Class: Genetic information processing. Proteins placed by automatic annotation (unreviewed entries).

Member: ribonucleoside-diphosphate reductase (EC 1.17.4.1). Genes: SAMN04489730_4378 (A0A1K1S059), SAMN04489730_4379 (A0A1K1S0C1)
  a 2'-deoxyribonucleoside 5'-diphosphate + [thioredoxin]-disulfide + H2O = a ribonucleoside 5'-diphosphate + [thioredoxin]-dithiol [RHEA:23252]
